CTP biosynthesis via de novo pathway in Dickeya aquatica

Class: Pyrimidine metabolism. Proteins placed by automatic annotation (unreviewed entries).

Sub-pathway: UDP from UMP (UMPK route)
Step 1 of 1: UMP kinase (EC 2.7.4.22). Genes: pyrH (DAQ1742_03323, A0A375AEW8)
  UMP + ATP = UDP + ADP [RHEA:24400]

Sub-pathway: CTP from UDP
Step 2 of 2: CTP synthase (glutamine hydrolyzing) (EC 6.3.4.2). Genes: pyrG (DAQ1742_03549, A0A375AE31)
  UTP + L-glutamine + ATP + H2O = CTP + L-glutamate + ADP + phosphate + 2 H(+) [RHEA:26426]
  L-glutamine + H2O = L-glutamate + NH4(+) [RHEA:15889]
  UTP + NH4(+) + ATP = CTP + ADP + phosphate + 2 H(+) [RHEA:16597]
